Organism: Daktulosphaira vitifoliae. Proteins placed by automatic annotation (unreviewed entries).

Member: cytochrome-c oxidase (EC 7.1.1.9). Genes: COI (A2I4C3), CO1 (Q7Y882)
  4 Fe(II)-[cytochrome c] + O2 + 8 H(+)(in) = 4 Fe(III)-[cytochrome c] + 2 H2O + 4 H(+)(out) [RHEA:11436]

Pathway: oxidative phosphorylation (energy metabolism) in Daktulosphaira vitifoliae.
